Organism: Cohnella endophytica. Proteins placed by automatic annotation (unreviewed entries).

Sub-pathway: ppGpp from GTP
Step 1 of 2: GTP diphosphokinase (EC 2.7.6.5). Genes: D7Z26_12985 (A0A494Y304)
  GTP + ATP = guanosine 3'-diphosphate 5'-triphosphate + AMP [RHEA:22088]

Not placed at a step:
Other members. Genes: D7Z26_09650 (A0A494XY59), D7Z26_13240 (A0A494Y1V6)

Pathway: ppGpp biosynthesis (purine metabolism) in Cohnella endophytica.
